Organism: Marchantia polymorpha
Source: MapMan bin assignment (PLAZA 5.0)

Genes assigned to this bin (1):
- Mapoly0001s0292

MapMan bin: Vesicle trafficking > ER export trafficking > Coat protein II (COPII) coatomer machinery > coat protein recruiting > Sar1-GTPase-regulating protein (Sec16)
Identifier: 22.1.1.2.3
Parent bin: Vesicle trafficking > ER export trafficking > Coat protein II (COPII) coatomer machinery > coat protein recruiting
